A KEGG organism pathway
Organism: Planococcus halocryophilus (Prokaryotes > Bacteria > Bacilli > Planococcus)
Genes are placed on KEGG's reference pathway by orthology. The organism may not use every step.

## Reaction sequence 1
Step 1: 5-Phospho-alpha-D-ribose 1-diphosphate + L-Glutamine => 5-Phosphoribosylamine. 5-Phosphoribosylamine + Diphosphate + L-Glutamate <=> L-Glutamine + 5-Phospho-alpha-D-ribose 1-diphosphate + H2O (R01072, EC 2.4.2.14). Catalysed by amidophosphoribosyltransferase: BBI08_00090.
Step 2: 5-Phosphoribosylamine => 5'-Phosphoribosylglycinamide. ATP + 5-Phosphoribosylamine + Glycine <=> ADP + Orthophosphate + 5'-Phosphoribosylglycinamide (R04144, EC 6.3.4.13). Catalysed by phosphoribosylamine---glycine ligase: BBI08_00110.
Step 3: 5'-Phosphoribosylglycinamide => 5'-Phosphoribosyl-N-formylglycinamide. 10-Formyltetrahydrofolate + 5'-Phosphoribosylglycinamide <=> Tetrahydrofolate + 5'-Phosphoribosyl-N-formylglycinamide (R04325, EC 2.1.2.2). Catalysed by phosphoribosylglycinamide formyltransferase 1: BBI08_00100.
Step 4: 5'-Phosphoribosyl-N-formylglycinamide => 2-(Formamido)-N1-(5'-phosphoribosyl)acetamidine. ATP + 5'-Phosphoribosyl-N-formylglycinamide + L-Glutamine + H2O <=> ADP + Orthophosphate + 2-(Formamido)-N1-(5'-phosphoribosyl)acetamidine + L-Glutamate (R04463, EC 6.3.5.3). Catalysed by phosphoribosylformylglycinamidine synthase subunit PurS: BBI08_00075; phosphoribosylformylglycinamidine synthase subunit PurQ / glutaminase: BBI08_00080; phosphoribosylformylglycinamidine synthase subunit PurL: BBI08_00085.
Step 5: 2-(Formamido)-N1-(5'-phosphoribosyl)acetamidine => Aminoimidazole ribotide. ATP + 2-(Formamido)-N1-(5'-phosphoribosyl)acetamidine <=> ADP + Orthophosphate + Aminoimidazole ribotide (R04208, EC 6.3.3.1). Catalysed by phosphoribosylformylglycinamidine cyclo-ligase: BBI08_00095.
Step 6: Aminoimidazole ribotide => 5-Carboxyamino-1-(5-phospho-D-ribosyl)imidazole. ATP + Aminoimidazole ribotide + HCO3- <=> ADP + Orthophosphate + 5-Carboxyamino-1-(5-phospho-D-ribosyl)imidazole (R07404, EC 6.3.4.18). Catalysed by 5-(carboxyamino)imidazole ribonucleotide synthase: BBI08_00060.
Step 7: 5-Carboxyamino-1-(5-phospho-D-ribosyl)imidazole <=> 1-(5-Phospho-D-ribosyl)-5-amino-4-imidazolecarboxylate (R07405, EC 5.4.99.18). Catalysed by 5-(carboxyamino)imidazole ribonucleotide mutase: BBI08_00055.
Step 8: 1-(5-Phospho-D-ribosyl)-5-amino-4-imidazolecarboxylate <=> 1-(5'-Phosphoribosyl)-5-amino-4-(N-succinocarboxamide)-imidazole. ATP + 1-(5-Phospho-D-ribosyl)-5-amino-4-imidazolecarboxylate + L-Aspartate <=> ADP + Orthophosphate + 1-(5'-Phosphoribosyl)-5-amino-4-(N-succinocarboxamide)-imidazole (R04591, EC 6.3.2.6). Catalysed by phosphoribosylaminoimidazole-succinocarboxamide synthase: BBI08_00070.
Step 9: 1-(5'-Phosphoribosyl)-5-amino-4-(N-succinocarboxamide)-imidazole <=> 1-(5'-Phosphoribosyl)-5-amino-4-imidazolecarboxamide. 1-(5'-Phosphoribosyl)-5-amino-4-(N-succinocarboxamide)-imidazole <=> Fumarate + 1-(5'-Phosphoribosyl)-5-amino-4-imidazolecarboxamide (R04559, EC 4.3.2.2). Catalysed by adenylosuccinate lyase: BBI08_00065.
Step 10: 1-(5'-Phosphoribosyl)-5-amino-4-imidazolecarboxamide => 1-(5'-Phosphoribosyl)-5-formamido-4-imidazolecarboxamide. 10-Formyltetrahydrofolate + 1-(5'-Phosphoribosyl)-5-amino-4-imidazolecarboxamide <=> Tetrahydrofolate + 1-(5'-Phosphoribosyl)-5-formamido-4-imidazolecarboxamide (R04560, EC 2.1.2.3). Catalysed by phosphoribosylaminoimidazolecarboxamide formyltransferase / IMP cyclohydrolase: BBI08_00105.
Step 11: 1-(5'-Phosphoribosyl)-5-formamido-4-imidazolecarboxamide <=> IMP. IMP + H2O <=> 1-(5'-Phosphoribosyl)-5-formamido-4-imidazolecarboxamide (R01127, EC 3.5.4.10). Catalysed by phosphoribosylaminoimidazolecarboxamide formyltransferase / IMP cyclohydrolase: BBI08_00105.

## Reaction sequence 2
Step 1: IMP => Xanthosine 5'-phosphate. IMP + NAD+ + H2O <=> Xanthosine 5'-phosphate + NADH + H+ (R01130, EC 1.1.1.205). Catalysed by IMP dehydrogenase: BBI08_12545.
Step 2: Xanthosine 5'-phosphate => GMP. ATP + Xanthosine 5'-phosphate + Ammonia <=> AMP + Diphosphate + GMP (R01230, EC 6.3.5.2). Catalysed by GMP synthase (glutamine-hydrolysing): BBI08_00020, BBI08_16775. Alternatively: ATP + Xanthosine 5'-phosphate + L-Glutamine + H2O <=> AMP + Diphosphate + GMP + L-Glutamate (R01231, EC 6.3.5.2). Catalysed by GMP synthase (glutamine-hydrolysing): BBI08_00020, BBI08_16775.
Step 3: GMP <=> GDP. ATP + GMP <=> ADP + GDP (R00332, EC 2.7.4.8). Catalysed by guanylate kinase: BBI08_06940.
Step 4: GDP <=> GTP. ATP + GDP <=> ADP + GTP (R00330, EC 2.7.4.6). Catalysed by nucleoside-diphosphate kinase: BBI08_05855.

## Reaction sequence 3
Step 1: IMP => N6-(1,2-Dicarboxyethyl)-AMP. GTP + IMP + L-Aspartate <=> GDP + Orthophosphate + N6-(1,2-Dicarboxyethyl)-AMP (R01135, EC 6.3.4.4). Catalysed by adenylosuccinate synthase: BBI08_12380.
Step 2: N6-(1,2-Dicarboxyethyl)-AMP => AMP. N6-(1,2-Dicarboxyethyl)-AMP <=> Fumarate + AMP (R01083, EC 4.3.2.2). Catalysed by adenylosuccinate lyase: BBI08_00065.
Step 3: AMP <=> ADP. ATP + AMP <=> 2 ADP (R00127, EC 2.7.4.3). Catalysed by adenylate kinase: BBI08_13265.
Step 4: ADP <=> ATP. ATP + NDP <=> ADP + Nucleoside triphosphate (R00331, EC 2.7.4.6). Catalysed by nucleoside-diphosphate kinase: BBI08_05855.

## Reaction sequence 4
Step 1: ADP => dADP. dADP + Thioredoxin disulfide + H2O <=> Thioredoxin + ADP (R02017, EC 1.17.4.1). Catalysed by ribonucleoside-diphosphate reductase alpha chain: BBI08_03380, BBI08_11655; ribonucleoside-diphosphate reductase beta chain: BBI08_11650.
Step 2: dADP <=> dATP. ATP + dADP <=> ADP + dATP (R01137, EC 2.7.4.6). Catalysed by nucleoside-diphosphate kinase: BBI08_05855.
Step 3: New starting compound: GDP => dGDP. dGDP + Thioredoxin disulfide + H2O <=> GDP + Thioredoxin (R02019, EC 1.17.4.1). Catalysed by ribonucleoside-diphosphate reductase alpha chain: BBI08_03380, BBI08_11655; ribonucleoside-diphosphate reductase beta chain: BBI08_11650.
Step 4: dGDP <=> dGTP. ATP + dGDP <=> ADP + dGTP (R01857, EC 2.7.4.6). Catalysed by nucleoside-diphosphate kinase: BBI08_05855.
Step 5: New starting compound: CDP => dCDP. dCDP + Thioredoxin disulfide + H2O <=> Thioredoxin + CDP (R02024, EC 1.17.4.1). Catalysed by ribonucleoside-diphosphate reductase alpha chain: BBI08_03380, BBI08_11655; ribonucleoside-diphosphate reductase beta chain: BBI08_11650.
Step 6: dCDP => dCTP. ATP + dCDP <=> ADP + dCTP (R02326, EC 2.7.4.6). Catalysed by nucleoside-diphosphate kinase: BBI08_05855.
Step 7: New starting compound: UDP => dUDP. dUDP + Thioredoxin disulfide + H2O <=> Thioredoxin + UDP (R02018, EC 1.17.4.1). Catalysed by ribonucleoside-diphosphate reductase alpha chain: BBI08_03380, BBI08_11655; ribonucleoside-diphosphate reductase beta chain: BBI08_11650.
Step 8: dUDP => dUTP. ATP + dUDP <=> ADP + dUTP (R02331, EC 2.7.4.6). Catalysed by nucleoside-diphosphate kinase: BBI08_05855.

## Further reactions
* Adenosine => Inosine. Adenosine + H2O <=> Inosine + Ammonia (R01560, EC 3.5.4.4). Catalysed by purine-nucleoside/S-methyl-5'-thioadenosine phosphorylase / adenosine deaminase: BBI08_04530.
* Inosine <=> Hypoxanthine. Inosine + Orthophosphate <=> Hypoxanthine + alpha-D-Ribose 1-phosphate (R01863, EC 2.4.2.1). Catalysed by purine-nucleoside phosphorylase: BBI08_04880; purine-nucleoside/S-methyl-5'-thioadenosine phosphorylase / adenosine deaminase: BBI08_04530.
* Guanosine <=> Guanine. Guanosine + Orthophosphate <=> Guanine + alpha-D-Ribose 1-phosphate (R02147, EC 2.4.2.1). Catalysed by purine-nucleoside phosphorylase: BBI08_04880; purine-nucleoside/S-methyl-5'-thioadenosine phosphorylase / adenosine deaminase: BBI08_04530.
* D-Ribose 5-phosphate => 5-Phospho-alpha-D-ribose 1-diphosphate. ATP + D-Ribose 5-phosphate <=> AMP + 5-Phospho-alpha-D-ribose 1-diphosphate (R01049, EC 2.7.6.1). Catalysed by ribose-phosphate pyrophosphokinase: BBI08_11395, BBI08_12755.
* 1-(5'-Phosphoribosyl)-5-amino-4-imidazolecarboxamide <=> 5-Amino-4-imidazolecarboxyamide. 1-(5'-Phosphoribosyl)-5-amino-4-imidazolecarboxamide + Diphosphate <=> 5-Amino-4-imidazolecarboxyamide + 5-Phospho-alpha-D-ribose 1-diphosphate (R04378, EC 2.4.2.7). Catalysed by adenine phosphoribosyltransferase: BBI08_02825.
* Adenine => Hypoxanthine. Adenine + H2O <=> Hypoxanthine + Ammonia (R01244, EC 3.5.4.2). Catalysed by adenine deaminase: BBI08_00120, BBI08_16545.
* Hypoxanthine => IMP. IMP + Diphosphate <=> Hypoxanthine + 5-Phospho-alpha-D-ribose 1-diphosphate (R01132, EC 2.4.2.8). Catalysed by hypoxanthine phosphoribosyltransferase: BBI08_12830.
* Adenine <=> Deoxyadenosine. Deoxyadenosine + Orthophosphate <=> Adenine + 2-Deoxy-D-ribose 1-phosphate (R02557, EC 2.4.2.1). Catalysed by purine-nucleoside phosphorylase: BBI08_04880.
* Deoxyadenosine => dAMP. ATP + Deoxyadenosine <=> ADP + dAMP (R02089, EC 2.7.1.76). Catalysed by deoxyadenosine/deoxycytidine kinase: BBI08_12595.
* dAMP <=> dADP. ATP + dAMP <=> ADP + dADP (R01547, EC 2.7.4.3). Catalysed by adenylate kinase: BBI08_13265.
* Deoxyinosine <=> Hypoxanthine. Deoxyinosine + Orthophosphate <=> Hypoxanthine + 2-Deoxy-D-ribose 1-phosphate (R02748, EC 2.4.2.1). Catalysed by purine-nucleoside phosphorylase: BBI08_04880.
* AMP <=> Adenine. AMP + Diphosphate <=> Adenine + 5-Phospho-alpha-D-ribose 1-diphosphate (R00190, EC 2.4.2.7). Catalysed by adenine phosphoribosyltransferase: BBI08_02825.
* Adenosine <=> Adenine. Adenosine + Orthophosphate <=> Adenine + alpha-D-Ribose 1-phosphate (R01561, EC 2.4.2.1). Catalysed by purine-nucleoside phosphorylase: BBI08_04880; purine-nucleoside/S-methyl-5'-thioadenosine phosphorylase / adenosine deaminase: BBI08_04530.
* Xanthine => Xanthosine 5'-phosphate. Xanthosine 5'-phosphate + Diphosphate <=> Xanthine + 5-Phospho-alpha-D-ribose 1-diphosphate (R02142, EC 2.4.2.22, 2.4.2.8). Catalysed by hypoxanthine phosphoribosyltransferase: BBI08_12830; xanthine phosphoribosyltransferase: BBI08_14140.
* Xanthosine <=> Xanthine. Xanthosine + Orthophosphate <=> Xanthine + alpha-D-Ribose 1-phosphate (R02297, EC 2.4.2.1). Catalysed by purine-nucleoside phosphorylase: BBI08_04880.
* P1,P4-Bis(5'-adenosyl)tetraphosphate => ADP. P1,P4-Bis(5'-adenosyl)tetraphosphate + H2O <=> 2 ADP (R00125, EC 3.6.1.41). Catalysed by bis(5'-nucleosyl)-tetraphosphatase (symmetrical): BBI08_02990.
* ATP => 3',5'-Cyclic AMP. ATP <=> 3',5'-Cyclic AMP + Diphosphate (R00089, EC 4.6.1.1). Catalysed by adenylate cyclase: BBI08_13460.
* GMP => IMP. IMP + Ammonia + NADP+ <=> GMP + NADPH + H+ (R01134, EC 1.7.1.7). Catalysed by GMP reductase: BBI08_04460.
* Guanine => GMP. GMP + Diphosphate <=> Guanine + 5-Phospho-alpha-D-ribose 1-diphosphate (R01229, EC 2.4.2.22, 2.4.2.8). Catalysed by hypoxanthine phosphoribosyltransferase: BBI08_12830; xanthine phosphoribosyltransferase: BBI08_14140.
* dGTP => dGMP. dGTP + H2O <=> dGMP + Diphosphate (R01855, EC 3.6.1.-). Catalysed by XTP/dITP diphosphohydrolase: BBI08_02545.
* Deoxyguanosine <=> dGMP. ATP + Deoxyguanosine <=> ADP + dGMP (R01967, EC 2.7.1.113). Catalysed by deoxyguanosine kinase: BBI08_12590.
* dGMP <=> dGDP. ATP + dGMP <=> ADP + dGDP (R02090, EC 2.7.4.8). Catalysed by guanylate kinase: BBI08_06940.
* N6-Succino-2-amino-2'-deoxyadenylate => dZMP. N6-Succino-2-amino-2'-deoxyadenylate <=> dZMP + Fumarate (R12851, EC 4.3.2.2). Catalysed by adenylosuccinate lyase: BBI08_00065.
* dZMP => dZDP. dZMP + ATP <=> dZDP + ADP (R12852, EC 2.7.4.8). Catalysed by guanylate kinase: BBI08_06940.
* dZDP => dZTP. dZDP + ATP <=> dZTP + ADP (R12853, EC 2.7.4.6). Catalysed by nucleoside-diphosphate kinase: BBI08_05855.
* Deoxyguanosine <=> Guanine. Deoxyguanosine + Orthophosphate <=> Guanine + 2-Deoxy-D-ribose 1-phosphate (R01969, EC 2.4.2.1). Catalysed by purine-nucleoside phosphorylase: BBI08_04880.
* GTP => Guanosine 3'-diphosphate 5'-triphosphate. ATP + GTP <=> AMP + Guanosine 3'-diphosphate 5'-triphosphate (R00429, EC 2.7.6.5). Catalysed by GTP diphosphokinase / guanosine-3',5'-bis(diphosphate) 3'-diphosphatase: BBI08_02835; GTP pyrophosphokinase: BBI08_07710.
* Guanosine 3'-diphosphate 5'-triphosphate <=> Guanosine 3',5'-bis(diphosphate). Guanosine 3'-diphosphate 5'-triphosphate + H2O <=> Guanosine 3',5'-bis(diphosphate) + Orthophosphate (R03409, EC 3.6.1.11, 3.6.1.40). Catalysed by exopolyphosphatase / guanosine-5'-triphosphate,3'-diphosphate pyrophosphatase: BBI08_12645.
* Guanosine 3',5'-bis(diphosphate) <=> GDP. Guanosine 3',5'-bis(diphosphate) + H2O <=> GDP + Diphosphate (R00336, EC 3.1.7.2). Catalysed by GTP diphosphokinase / guanosine-3',5'-bis(diphosphate) 3'-diphosphatase: BBI08_02835.
* GTP => 3',5'-Cyclic GMP. GTP <=> 3',5'-Cyclic GMP + Diphosphate (R00434, EC 4.6.1.1). Catalysed by adenylate cyclase: BBI08_13460.
* ITP => IDP. ITP + H2O <=> IDP + Orthophosphate (R00719, EC 3.6.1.73). Catalysed by inosine/xanthosine triphosphatase: yjjX (BBI08_01995).
* IDP <=> ITP. ATP + IDP <=> ADP + ITP (R00722, EC 2.7.4.6). Catalysed by nucleoside-diphosphate kinase: BBI08_05855.
* ITP => IMP. ITP + H2O <=> IMP + Diphosphate (R00720, EC 3.6.1.66). Catalysed by XTP/dITP diphosphohydrolase: BBI08_02545.
* ADP-ribose => D-Ribose 5-phosphate. ADP-ribose + H2O <=> AMP + D-Ribose 5-phosphate (R01054, EC 3.6.1.13, 3.6.1.-). Catalysed by ADP-ribose diphosphatase: BBI08_06065.
* alpha-D-Ribose 1-phosphate <=> D-Ribose 5-phosphate (R01057, EC 5.4.2.2, 5.4.2.7). Catalysed by phosphoglucomutase: BBI08_00655; phosphopentomutase: BBI08_06050.
* XTP => Xanthosine 5'-phosphate. XTP + H2O <=> Xanthosine 5'-phosphate + Diphosphate (R02720, EC 3.6.1.66). Catalysed by XTP/dITP diphosphohydrolase: BBI08_02545.
* dIDP <=> dITP. ATP + dIDP <=> ADP + dITP (R03530, EC 2.7.4.6). Catalysed by nucleoside-diphosphate kinase: BBI08_05855.
* dITP => 2'-Deoxyinosine 5'-phosphate. dITP + H2O <=> 2'-Deoxyinosine 5'-phosphate + Diphosphate (R03531, EC 3.6.1.66). Catalysed by XTP/dITP diphosphohydrolase: BBI08_02545.
* 2',3'-Cyclic AMP => 3'-AMP. 2',3'-Cyclic AMP + H2O <=> 3'-AMP (R03537, EC 3.1.4.16). Catalysed by 2',3'-cyclic-nucleotide 2'-phosphodiesterase: BBI08_06515.
* 2',3'-Cyclic GMP => Guanosine 3'-phosphate. 2',3'-Cyclic GMP + H2O <=> Guanosine 3'-phosphate (R05135, EC 3.1.4.16). Catalysed by 2',3'-cyclic-nucleotide 2'-phosphodiesterase: BBI08_06515.

## Compounds on the reference map, across all species
ATP; ADP; CO2; Ammonia; AMP; GDP; Glycine; DNA; GTP; RNA; Glyoxylate; 3'-Phosphoadenylyl sulfate; Adenosine 3',5'-bisphosphate; Sulfate; L-Glutamine; ITP; Urea; IDP; D-Ribose 5-phosphate; 5-Phospho-alpha-D-ribose 1-diphosphate; IMP; dATP; GMP; Adenine; Carbamoyl phosphate; dADP; Oxalate; Adenosine; Adenylyl sulfate; Guanine; Hypoxanthine; dGTP; HCO3-; Inosine; ADP-ribose; Deoxyguanosine; dAMP; dGDP; dGMP; Urate; Xanthine; Guanosine; Allantoate; Deoxyadenosine; 3',5'-Cyclic AMP; (S)-Ureidoglycolate; alpha-D-Ribose 1-phosphate; Xanthosine 5'-phosphate; XTP; Oxalureate; 3',5'-Cyclic GMP; Guanosine 3',5'-bis(diphosphate); P1,P4-Bis(5'-adenosyl)tetraphosphate; P1,P4-Bis(5'-guanosyl) tetraphosphate; dIDP; dITP; 3'-AMP; Oxamate; Xanthosine; (S)-Ureidoglycine; (R)(-)-Allantoin; (S)-Allantoin; 2',3'-Cyclic AMP; N-Formiminoglycine; 5-Phosphoribosylamine; Aminoimidazole ribotide; Adenosine tetraphosphate; Inosine 5'-tetraphosphate; N6-(1,2-Dicarboxyethyl)-AMP; 5'-Phosphoribosylglycinamide; 5-Amino-4-imidazolecarboxyamide; 5'-Phosphoribosyl-N-formylglycinamide; P1,P4-Bis(5'-xanthosyl) tetraphosphate; Guanosine 3'-diphosphate 5'-triphosphate; 2-(Formamido)-N1-(5'-phosphoribosyl)acetamidine; 1-(5'-Phosphoribosyl)-5-amino-4-imidazolecarboxamide; 1-(5'-Phosphoribosyl)-5-formamido-4-imidazolecarboxamide; 1-(5-Phospho-D-ribosyl)-5-amino-4-imidazolecarboxylate; 1-(5'-Phosphoribosyl)-5-amino-4-(N-succinocarboxamide)-imidazole; 5-Aminoimidazole; Deoxyinosine; Urate-3-ribonucleoside; 5-Ureido-4-imidazole carboxylate; 5-Amino-4-imidazole carboxylate; Acetyl adenylate; Guanosine 3'-phosphate; 2',3'-Cyclic GMP; Imidazolone; 2'-Deoxyinosine 5'-phosphate; P1,P3-Bis(5'-adenosyl) triphosphate; 5'-Benzoylphosphoadenosine; 5'-Butyrylphosphoinosine; 5-Hydroxyisourate; 5-Hydroxy-2-oxo-4-ureido-2,5-dihydro-1H-imidazole-5-carboxylate; 5-Carboxyamino-1-(5-phospho-D-ribosyl)imidazole; N6-Succino-2-amino-2'-deoxyadenylate; dZMP; dZDP; dZTP; 8-Hydroxyadenine; 2,8-Dihydroxyadenine

The pathway described above: Purine metabolism - Planococcus halocryophilus
KEGG pathway phc00230
Class: Metabolism > Nucleotide metabolism

## Modules complete in this genome
* De novo purine biosynthesis, PRPP + glutamine => IMP (M00048)
* Adenine ribonucleotide biosynthesis, IMP => ADP,ATP (M00049)
* Guanine ribonucleotide biosynthesis, IMP => GDP,GTP (M00050)
* Deoxyribonucleotide biosynthesis, ADP/GDP/CDP/UDP => dATP/dGTP/dCTP/dUTP (M00053)
* PRPP biosynthesis, ribose-5P => PRPP (M00005)

## Related pathways
* Pentose phosphate pathway; Arginine biosynthesis; Alanine, aspartate and glutamate metabolism; Glycine, serine and threonine metabolism; Histidine metabolism; Glyoxylate and dicarboxylate metabolism; Thiamine metabolism; Riboflavin metabolism; Folate biosynthesis
